Gut microbiome atlas model msp_0764: Reactions with no subsystem (part 3 of 3)
Organism: unclassified Alistipes (metagenomic species pangenome msp_0764)
535 reactions.

reaction | equation | compartment | EC | gene rule | PMID
3-oxoacyl-[acyl-carrier-protein] reductase (n-C4:0) | NADPH + H+ + Acetoacetyl-ACP => NADP + (R)-3-Hydroxyacyl-[acyl-carrier protein] | cytosol | 1.1.1.100 | - | -
3-oxoacyl-[acyl-carrier-protein] synthase (n-C12:1) | H+ + Malonyl-acyl-carrierprotein- + cis-dec-3-enoyl-[acyl-carrier protein] => CO2 + ACP + 3-oxo-cis-dodec-5-enoyl-[acyl-carrier protein] | cytosol | 2.3.1.41 | - | -
3-oxoacyl-[acyl-carrier-protein] reductase (n-C12:1) | NADPH + H+ + 3-oxo-cis-dodec-5-enoyl-[acyl-carrier protein] => NADP + (R)-3-hydroxy-cis-dodec-5-enoyl-[acyl-carrier protein] | cytosol | 1.1.1.100 | - | -
3-oxoacyl-[acyl-carrier-protein] synthase (n-C18:0) | H+ + Malonyl-acyl-carrierprotein- + Palmitoyl-ACP => CO2 + ACP + 3-Oxooctadecanoyl-[acyl-carrier protein] | cytosol | 2.3.1.41 | - | -
3-oxoacyl-[acyl-carrier-protein] reductase (n-C18:0) | NADPH + H+ + 3-Oxooctadecanoyl-[acyl-carrier protein] => NADP + R-3-Hydroxyoctadecanoyl-acyl-carrierprotein- | cytosol | 1.1.1.100 | - | -
N-acetyl-D-galactosamine 1-phosphatase (periplasm) | H2O + N-Acetyl-D-galactosamine 1-phosphate => Phosphate + H+ + N-Acetyl-D-chondrosamine | cytosol | 3.1.3.10 | - | -
N-acetyl-D-glucosamine 1-phosphatase (periplasm) | H2O + N-Acetyl-D-glucosamine1-phosphate => Phosphate + H+ + N-Acetyl-D-glucosamine | cytosol | 3.1.3.10 | - | -
Biotin synthase | S-Adenosyl-L-methionine + S + Dethiobiotin => L-Methionine + H+ + BIOT + 5'-Deoxyadenosine | cytosol | 2.8.1.6 | - | -
diacylglycerol kinase (n-C12:0) | ATP + 1,2-Diacyl-sn-glycerol didodecanoyl => ADP + 1,2-didodecanoyl-sn-glycerol 3-phosphate | cytosol | 2.7.1.107 | - | -
diacylglycerol kinase (n-C14:0) | ATP + 1,2-Diacyl-sn-glycerol ditetradecanoyl => ADP + 1,2-ditetradecanoyl-sn-glycerol 3-phosphate | cytosol | 2.7.1.107 | - | -
diacylglycerol kinase (n-C14:1) | ATP + 1,2-Diacyl-sn-glycerol ditetradec-7-enoyl => ADP + 1,2-ditetradec-7-enoyl-sn-glycerol 3-phosphate | cytosol | 2.7.1.107 | - | -
diacylglycerol kinase (n-C16:0) | ATP + 1,2-Diacyl-sn-glycerol dihexadecanoyl => ADP + 1,2-dihexadecanoyl-sn-glycerol 3-phosphate | cytosol | 2.7.1.107 | - | -
diacylglycerol kinase (n-C16:1) | ATP + 1,2-Diacyl-sn-glycerol dihexadec-9-enoyl => ADP + 1,2-dihexadec-9-enoyl-sn-glycerol 3-phosphate | cytosol | 2.7.1.107 | - | -
diacylglycerol kinase (n-C18:0) | ATP + 1,2-Diacyl-sn-glycerol dioctadecanoyl => ADP + 1,2-dioctadecanoyl-sn-glycerol 3-phosphate | cytosol | 2.7.1.107 | - | -
diacylglycerol kinase (n-C18:1) | ATP + 1,2-Diacyl-sn-glycerol dioctadec-11-enoyl => ADP + 1,2-dioctadec-11-enoyl-sn-glycerol 3-phosphate | cytosol | 2.7.1.107 | - | -
enoyl-[acyl-carrier-protein] reductase (NADH) (n-C12:1) | NADH + H+ + trans-3-cis-5-dodecenoyl-[acyl-carrier protein] => NAD + cis-dodec-5-enoyl-[acyl-carrier protein] | cytosol | 1.3.1.9 | - | -
3-oxoacyl-[acyl-carrier-protein] synthase (n-C14:1) | H+ + Malonyl-acyl-carrierprotein- + cis-dodec-5-enoyl-[acyl-carrier protein] => CO2 + ACP + 3-oxo-cis-myristol-7-eoyl-[acyl-carrier protein] | cytosol | 2.3.1.41 | - | -
3-oxoacyl-[acyl-carrier-protein] reductase (n-C14:1) | NADPH + H+ + 3-oxo-cis-myristol-7-eoyl-[acyl-carrier protein] => NADP + (R)-3-hydroxy-cis-myristol-7-eoyl-[acyl-carrier protein] | cytosol | 1.1.1.100 | - | -
enoyl-[acyl-carrier-protein] reductase (NADPH) (n-C12:1) | NADPH + H+ + trans-3-cis-5-dodecenoyl-[acyl-carrier protein] => NADP + cis-dodec-5-enoyl-[acyl-carrier protein] | cytosol | 1.3.1.10 | - | -
enoyl-[acyl-carrier-protein] reductase (NADH) (n-C14:1) | NADH + H+ + trans-3-cis-7-myristoleoyl-[acyl-carrier protein] => NAD + Tetradecenoyl-ACP | cytosol | 1.3.1.9 | - | -
3-oxoacyl-[acyl-carrier-protein] synthase (n-C16:1) | H+ + Malonyl-acyl-carrierprotein- + Tetradecenoyl-ACP => CO2 + ACP + 3-oxo-cis-palm-9-eoyl-[acyl-carrier protein] | cytosol | 2.3.1.41 | - | -
3-oxoacyl-[acyl-carrier-protein] reductase (n-C16:1) | NADPH + H+ + 3-oxo-cis-palm-9-eoyl-[acyl-carrier protein] => NADP + (R)-3-hydroxy-cis-palm-9-eoyl-[acyl-carrier protein] | cytosol | 1.1.1.100 | - | -
fatty-acyl-ACP hydrolase | H2O + Tetradecenoyl-ACP => H+ + ACP + tetradecenoate | cytosol | 3.1.2.14 | - | -
enoyl-[acyl-carrier-protein] reductase (NADPH) (n-C14:1) | NADPH + H+ + trans-3-cis-7-myristoleoyl-[acyl-carrier protein] => NADP + Tetradecenoyl-ACP | cytosol | 1.3.1.10 | - | -
enoyl-[acyl-carrier-protein] reductase (NADH) (n-C16:1) | NADH + H+ + trans-3-cis-9-palmitoleoyl-[acyl-carrier protein] => NAD + Hexadecenoyl-ACP | cytosol | 1.3.1.9 | - | -
3-oxoacyl-[acyl-carrier-protein] synthase (n-C18:1) | H+ + Malonyl-acyl-carrierprotein- + Hexadecenoyl-ACP => CO2 + ACP + 3-oxo-cis-vacc-11-enoyl-[acyl-carrier protein] | cytosol | 2.3.1.41 | - | -
3-oxoacyl-[acyl-carrier-protein] reductase (n-C18:1) | NADPH + H+ + 3-oxo-cis-vacc-11-enoyl-[acyl-carrier protein] => NADP + (R)-3-hydroxy-cis-vacc-11-enoyl-[acyl-carrier protein] | cytosol | 1.1.1.100 | - | -
fatty-acyl-ACP hydrolase | H2O + Hexadecenoyl-ACP => H+ + ACP + hexadecenoate | cytosol | 3.1.2.14 | - | -
enoyl-[acyl-carrier-protein] reductase (NADPH) (n-C16:1) | NADPH + H+ + trans-3-cis-9-palmitoleoyl-[acyl-carrier protein] => NADP + Hexadecenoyl-ACP | cytosol | 1.3.1.10 | - | -
enoyl-[acyl-carrier-protein] reductase (NADH) (n-C18:0) | NADH + H+ + trans-octadec-2-enoyl-[acyl-carrier protein] => NAD + Octadecanoyl-ACP | cytosol | 1.3.1.9 | - | -
enoyl-[acyl-carrier-protein] reductase (NADPH) (n-C18:0) | NADPH + H+ + trans-octadec-2-enoyl-[acyl-carrier protein] => NADP + Octadecanoyl-ACP | cytosol | 1.3.1.10 | - | -
enoyl-[acyl-carrier-protein] reductase (NADH) (n-C18:1) | NADH + H+ + trans-3-cis-11-vacceoyl-[acyl-carrier protein] => NAD + Octadecenoyl-ACP | cytosol | 1.3.1.9 | - | -
fatty-acyl-ACP hydrolase | H2O + Octadecenoyl-ACP => H+ + ACP + octadecenoate | cytosol | 3.1.2.14 | - | -
enoyl-[acyl-carrier-protein] reductase (NADPH) (n-C18:1) | NADPH + H+ + trans-3-cis-11-vacceoyl-[acyl-carrier protein] => NADP + Octadecenoyl-ACP | cytosol | 1.3.1.10 | - | -
3-hydroxyacyl-CoA dehydratase (3-hydroxyoctadecanoyl-CoA) | H2O + (2E)-Octadecenoyl-CoA => (S)-3-Hydroxyoctadecanoyl-CoA | cytosol | 4.2.1.17 | - | -
fatty-acid-CoA ligase (decanoate transport via vectoral Co-A coupling) | ATP + CoA + H+ + Decanoate => PPi + AMP + Decanoyl-CoA | cytosol | 6.2.1.3 | - | -
fatty-acid-CoA ligase (hexanoate transport via vectoral Co-A coupling) | ATP + CoA + H+ + Hexanoate => PPi + AMP + Hexanoyl-CoA | cytosol | 6.2.1.3 | - | -
fatty-acid-CoA ligase (octanoate transport via vectoral Co-A coupling) | ATP + CoA + H+ + octanoate => PPi + AMP + Octanoyl-CoA | cytosol | 6.2.1.3 | - | -
D-galactose 1-phosphatase | H2O + D-Galactose 1-phosphate => Phosphate + H+ + Galactose | cytosol | 3.1.3.10 | - | -
Glycerophosphodiester phosphodiesterase (Glycerophosphoserine) | H2O + Glycerophosphoserine => L-Serine + Glycerol-3-phosphate | cytosol | 3.1.4.46 | - | -
Lysyl-tRNA synthetase | ATP + L-Lysine + H+ + tRNA(Lys) => PPi + AMP + L-Lysine-tRNA (Lys) | cytosol | 6.1.1.6 | - | -
murein L,D-carboxypeptidase (murein5px4p) (periplasm) | H2O + two disacharide linked murein units, pentapeptide crosslinked tetrapeptide (A2pm->D-ala) (middle of chain) <=> Ala-Ala + two disacharide linked murein units, tripeptide crosslinked tetrapeptide (A2pm->D-ala) (middle of chain) | cytosol | 3.4.17.13 | - | -
murein L,D-carboxypeptidase (murein5p5p) (periplasm) | H2O + two linked disacharide pentapeptide murein units (uncrosslinked, middle of chain) <=> Ala-Ala + two linked disacharide pentapeptide and tripeptide murein units (uncrosslinked, middle of chain) | cytosol | 3.4.17.13 | - | -
murein L,D-carboxypeptidase (murein5px3p) (periplasm) | H2O + two disacharide linked murein units, pentapeptide corsslinked tripeptide (A2pm->A2pm) (middle of chain) <=> Ala-Ala + two disacharide linked murein units, tripeptide crosslinked tripeptide (A2pm->A2pm) (middle of chain) | cytosol | 3.4.17.13 | - | -
5'-nucleotidase (dIMP) | H2O + dIMP => Phosphate + H+ + Deoxyinosine | cytosol | 3.1.3.5 | - | -
phosphatidylglycerol phosphate phosphatase (n-C14:0) | H2O + Phosphatidylglycerophosphate didodecanoyl => Phosphate + H+ + Phosphatidylglycerol didodecanoyl | cytosol | 3.1.3.27 | - | -
Phospholipase A1 (phosphatidylglycerol, n-C12:0) (periplasm) | H2O + Phosphatidylglycerol didodecanoyl => H+ + ddca + 2-Acyl-sn-glycero-3-phosphoglycerol dodecanoyl | cytosol | 3.1.1.32 | - | -
Lysophospholipase L2 (2-acylglycerophosphoglycerol, n-C12:0) | H2O + 2-Acyl-sn-glycero-3-phosphoglycerol dodecanoyl => H+ + ddca + Glycerophosphoglycerol | cytosol | 3.1.1.5 | - | -
Glycerophosphodiester phosphodiesterase (Glycerophosphoglycerol) | H2O + Glycerophosphoglycerol => Glycerol-3-phosphate + Glycerol | cytosol | 3.1.4.46 | - | -
Phospholipase A2 (phosphatidylglycerol, n-C12:0) (periplasm) | H2O + Phosphatidylglycerol didodecanoyl => H+ + ddca + 1-Acyl-sn-glycero-3-phosphoglycerol dodecanoyl | cytosol | 3.1.1.4 | - | -
Lysophospholipase L1 (2-acylglycerophosphoglycerol, n-C12:0) (periplasm) | H2O + 1-Acyl-sn-glycero-3-phosphoglycerol dodecanoyl => H+ + ddca + Glycerophosphoglycerol | cytosol | 3.1.1.5 | - | -
phosphatidylglycerol phosphate phosphatase (n-C14:0) | H2O + Phosphatidylglycerophosphate ditetradecanoyl => Phosphate + H+ + Phosphatidylglycerol ditetradecanoyl | cytosol | 3.1.3.27 | - | -
Phospholipase A1 (phosphatidylglycerol, n-C14:0) (periplasm) | H2O + Phosphatidylglycerol ditetradecanoyl => H+ + Myristic acid + 2-Acyl-sn-glycero-3-phosphoglycerol tetradecanoyl | cytosol | 3.1.1.32 | - | -
Lysophospholipase L2 (2-acylglycerophosphoglycerol, n-C14:0) | H2O + 2-Acyl-sn-glycero-3-phosphoglycerol tetradecanoyl => H+ + Glycerophosphoglycerol + Myristic acid | cytosol | 3.1.1.5 | - | -
Phospholipase A2 (phosphatidylglycerol, n-C14:0) (periplasm) | H2O + Phosphatidylglycerol ditetradecanoyl => H+ + Myristic acid + 1-Acyl-sn-glycero-3-phosphoglycerol tetradecanoyl | cytosol | 3.1.1.4 | - | -
Lysophospholipase L1 (2-acylglycerophosphoglycerol, n-C14:0) (periplasm) | H2O + 1-Acyl-sn-glycero-3-phosphoglycerol tetradecanoyl => H+ + Glycerophosphoglycerol + Myristic acid | cytosol | 3.1.1.5 | - | -
phosphatidylglycerol phosphate phosphatase (n-C14:1) | H2O + Phosphatidylglycerophosphate ditetradec-7-enoyl => Phosphate + H+ + Phosphatidylglycerol ditetradec-7-enoyl | cytosol | 3.1.3.27 | - | -
Phospholipase A1 (phosphatidylglycerol, n-C14:1) (periplasm) | H2O + Phosphatidylglycerol ditetradec-7-enoyl => H+ + tetradecenoate + 2-Acyl-sn-glycero-3-phosphoglycerol tetradec-7-enoyl | cytosol | 3.1.1.32 | - | -
Lysophospholipase L2 (2-acylglycerophosphoglycerol, n-C14:1) | H2O + 2-Acyl-sn-glycero-3-phosphoglycerol tetradec-7-enoyl => H+ + Glycerophosphoglycerol + tetradecenoate | cytosol | 3.1.1.5 | - | -
Phospholipase A2 (phosphatidylglycerol, n-C14:1) (periplasm) | H2O + Phosphatidylglycerol ditetradec-7-enoyl => H+ + tetradecenoate + 1-Acyl-sn-glycero-3-phosphoglycerol tetradec-7-enoyl | cytosol | 3.1.1.4 | - | -
Lysophospholipase L1 (2-acylglycerophosphoglycerol, n-C14:1) (periplasm) | H2O + 1-Acyl-sn-glycero-3-phosphoglycerol tetradec-7-enoyl => H+ + Glycerophosphoglycerol + tetradecenoate | cytosol | 3.1.1.5 | - | -
phosphatidylglycerol phosphate phosphatase (n-C16:0) | H2O + Phosphatidylglycerophosphate dihexadecanoyl => Phosphate + H+ + Phosphatidylglycerol dihexadecanoyl | cytosol | 3.1.3.27 | - | -
Phospholipase A1 (phosphatidylglycerol, n-C16:0) (periplasm) | H2O + Phosphatidylglycerol dihexadecanoyl => H+ + Palmitate + 2-Acyl-sn-glycero-3-phosphoglycerol hexadecanoyl | cytosol | 3.1.1.32 | - | -
Lysophospholipase L2 (2-acylglycerophosphoglycerol, n-C16:0) | H2O + 2-Acyl-sn-glycero-3-phosphoglycerol hexadecanoyl => H+ + Palmitate + Glycerophosphoglycerol | cytosol | 3.1.1.5 | - | -
Phospholipase A2 (phosphatidylglycerol, n-C16:0) (periplasm) | H2O + Phosphatidylglycerol dihexadecanoyl => H+ + Palmitate + 1-Acyl-sn-glycero-3-phosphoglycerol hexadecanoyl | cytosol | 3.1.1.4 | - | -
Lysophospholipase L1 (2-acylglycerophosphoglycerol, n-C16:0) (periplasm) | H2O + 1-Acyl-sn-glycero-3-phosphoglycerol hexadecanoyl => H+ + Palmitate + Glycerophosphoglycerol | cytosol | 3.1.1.5 | - | -
phosphatidylglycerol phosphate phosphatase (n-C16:1) | H2O + Phosphatidylglycerophosphate dihexadec-9-enoyl => Phosphate + H+ + Phosphatidylglycerol dihexadec-9-enoyl | cytosol | 3.1.3.27 | - | -
Phospholipase A1 (phosphatidylglycerol, n-C16:1) (periplasm) | H2O + Phosphatidylglycerol dihexadec-9-enoyl => H+ + hexadecenoate + 2-Acyl-sn-glycero-3-phosphoglycerol hexadec-9-enoyl | cytosol | 3.1.1.32 | - | -
Lysophospholipase L2 (2-acylglycerophosphoglycerol, n-C16:1) | H2O + 2-Acyl-sn-glycero-3-phosphoglycerol hexadec-9-enoyl => H+ + Glycerophosphoglycerol + hexadecenoate | cytosol | 3.1.1.5 | - | -
Phospholipase A2 (phosphatidylglycerol, n-C16:1) (periplasm) | H2O + Phosphatidylglycerol dihexadec-9-enoyl => H+ + hexadecenoate + 1-Acyl-sn-glycero-3-phosphoglycerol hexadec-9-enoyl | cytosol | 3.1.1.4 | - | -
Lysophospholipase L1 (2-acylglycerophosphoglycerol, n-C16:1) (periplasm) | H2O + 1-Acyl-sn-glycero-3-phosphoglycerol hexadec-9-enoyl => H+ + Glycerophosphoglycerol + hexadecenoate | cytosol | 3.1.1.5 | - | -
phosphatidylglycerol phosphate phosphatase (n-C18:0) | H2O + Phosphatidylglycerophosphate dioctadecanoyl => Phosphate + H+ + Phosphatidylglycerol dioctadecanoyl | cytosol | 3.1.3.27 | - | -
Phospholipase A1 (phosphatidylglycerol, n-C18:0) (periplasm) | H2O + Phosphatidylglycerol dioctadecanoyl => H+ + ocdca + 2-Acyl-sn-glycero-3-phosphoglycerol octadecanoyl | cytosol | 3.1.1.32 | - | -
Lysophospholipase L2 (2-acylglycerophosphoglycerol, n-C18:0) | H2O + 2-Acyl-sn-glycero-3-phosphoglycerol octadecanoyl => H+ + ocdca + Glycerophosphoglycerol | cytosol | 3.1.1.5 | - | -
Phospholipase A2 (phosphatidylglycerol, n-C18:0) (periplasm) | H2O + Phosphatidylglycerol dioctadecanoyl => H+ + ocdca + 1-Acyl-sn-glycero-3-phosphoglycerol octadecanoyl | cytosol | 3.1.1.4 | - | -
Lysophospholipase L1 (2-acylglycerophosphoglycerol, n-C18:0) (periplasm) | H2O + 1-Acyl-sn-glycero-3-phosphoglycerol octadecanoyl => H+ + ocdca + Glycerophosphoglycerol | cytosol | 3.1.1.5 | - | -
phosphatidylglycerol phosphate phosphatase (n-C18:1) | H2O + Phosphatidylglycerophosphate dioctadec-11-enoyl => Phosphate + H+ + Phosphatidylglycerol dioctadec-11-enoyl | cytosol | 3.1.3.27 | - | -
Phospholipase A1 (phosphatidylglycerol, n-C18:1) (periplasm) | H2O + Phosphatidylglycerol dioctadec-11-enoyl => H+ + octadecenoate + 2-Acyl-sn-glycero-3-phosphoglycerol octadec-11-enoyl | cytosol | 3.1.1.32 | - | -
Lysophospholipase L2 (2-acylglycerophosphoglycerol, n-C18:1) | H2O + 2-Acyl-sn-glycero-3-phosphoglycerol octadec-11-enoyl => H+ + Glycerophosphoglycerol + octadecenoate | cytosol | 3.1.1.5 | - | -
Phospholipase A2 (phosphatidylglycerol, n-C18:1) (periplasm) | H2O + Phosphatidylglycerol dioctadec-11-enoyl => H+ + octadecenoate + 1-Acyl-sn-glycero-3-phosphoglycerol octadec-11-enoyl | cytosol | 3.1.1.4 | - | -
Lysophospholipase L1 (2-acylglycerophosphoglycerol, n-C18:1) (periplasm) | H2O + 1-Acyl-sn-glycero-3-phosphoglycerol octadec-11-enoyl => H+ + Glycerophosphoglycerol + octadecenoate | cytosol | 3.1.1.5 | - | -
polyphosphate kinase | ATP + Phosphate + H+ <=> ADP + PPi | cytosol | 2.7.4.1 | - | -
1,4-alpha-glucan branching enzyme | Amylose <=> Glycogen | cytosol | 2.4.1.18 | - | -
cpd00155 phosphorylase | Phosphate + H+ + Glycogen <=> Glucose-1-phosphate + glycogen(n-1) | cytosol | 2.4.1.1 | - | -
glycogen phosphorylase | Phosphate + H+ + branching glycogen <=> Glucose-1-phosphate + glycogen(n-1)branch | cytosol | 2.4.1.1 | - | -
glycogen synthase (ADPGlc) | ADPglucose + glycogen(n-1) <=> ADP + Glycogen | cytosol | 2.4.1.21 | - | -
1,4-alpha-glucan branching enzyme (glycogen -> bglycogen) | Glycogen <=> branching glycogen | cytosol | 2.4.1.18 | - | -
glycogen synthase (UDPGlc) | UDP-glucose + glycogen(n-1) <=> UDP + Glycogen | cytosol | 2.4.1.11 | - | -
glutamate-5-semialdehyde dehydrogenase | NADH + L-Glutamyl 5-phosphate <=> NAD + Phosphate + L-Glutamate5-semialdehyde | cytosol | 1.2.1.41 | - | -
fatty-acid--CoA ligase (n-C26:0), peroxisomal | ATP + CoA + H+ + hexacosanoate => PPi + AMP + Hexacosanoyl-CoA | cytosol | 6.2.1.3 | - | -
fatty-acid--CoA ligase (n-C24:0), peroxisomal | ATP + CoA + H+ + tetracosanoate => PPi + AMP + Lignoceroyl-CoA | cytosol | 6.2.1.3 | - | -
fatty-acyl-ACP hydrolase | H2O + Octadecynoyl-ACP => H+ + ACP + octadecynoate | cytosol | 3.1.2.14 | - | -
fatty-acid--CoA ligase (octadecynoate) | ATP + CoA + H+ + octadecynoate => PPi + AMP + Octadecynoyl-CoA | cytosol | 6.2.1.3 | - | -
3-hydroxyacyl-CoA dehydratase (3-hydroxyhexacosyl-CoA), peroxisomal | H2O + trans-Hexacos-2-enoyl-CoA <=> (S)-3-Hydroxyhexacosyl-CoA | cytosol | 4.2.1.17 | - | -
NADH dehydrogenase, mitochondrial | NADH + H+ + Ubiquinone-6 => NAD + Ubiquinol-6 | cytosol | 1.6.99.3 | - | -
biotin synthase | S + Dethiobiotin => 2 H+ + BIOT | cytosol | 2.8.1.6 | - | -
4-amino-5-hydroxymethyl-2-methylpyrimidine synthetase | AIR => Phosphate + Glycolaldehyde + Toxopyrimidine | cytosol | - | - | -
cytosine 5-methyltransferase | S-Adenosyl-L-methionine + Cytosine => S-Adenosyl-homocysteine + H+ + 5-Methylcytosine | cytosol | 2.1.1.37 | - | -
dihydroxy-acid dehydratase (2,3-dihydroxy-3-methylpentanoate) | 2,3-Dihydroxy-3-methylvalerate => H2O + (R)-2-Oxo-3-methylpentanoate | cytosol | 4.2.1.9 | - | -
alpha-amylase | Starch <=> Dextrin | cytosol | 3.2.1.1 | - | -
alpha-N-arabinofuranosidase | 2 H2O + Arabinan <=> 3 L-Arabinose | cytosol | 3.2.1.55 | - | -
xylan 1,4-beta-xylosidase | H2O + 1,4-beta-D-Xylan <=> Xylose | cytosol | 3.2.1.37 | - | -
b-ketoacyl synthetase (Anteiso-C17:1) | 11 NADPH + 16 H+ + 6 Malonyl-CoA + 2-Methylbutyryl-CoA <=> 5 H2O + 11 NADP + 7 CoA + 6 CO2 + Fatty acid (Anteiso-C17:1) | cytosol | 2.3.1.41 | - | -
fatty-acid--CoA ligase (anteiso-C17:1) | ATP + CoA + Fatty acid (Anteiso-C17:1) => PPi + AMP + Anteiso-C17:1 CoA | cytosol | 6.2.1.3 | - | -
b-ketoacyl synthetase (Iso-C16:1) | 11 NADPH + 16 H+ + 6 Malonyl-CoA + Isobutyryl-CoA <=> 5 H2O + 11 NADP + 7 CoA + 6 CO2 + Fatty acid (Iso-C16:1) | cytosol | 2.3.1.41 | - | -
fatty-acid--CoA ligase (Iso-C16:1) | ATP + CoA + Fatty acid (Iso-C16:1) => PPi + AMP + Iso-C16:1 CoA | cytosol | 6.2.1.3 | - | -
b-ketoacyl synthetase (Iso-C17:1) | 11 NADPH + 16 H+ + 6 Malonyl-CoA + Isovaleryl-CoA <=> 5 H2O + 11 NADP + 7 CoA + 6 CO2 + Fatty acid (Iso-C17:1) | cytosol | 2.3.1.41 | - | -
fatty-acid--CoA ligase (Iso-C17:1) | ATP + CoA + Fatty acid (Iso-C17:1) => PPi + AMP + Iso-C17:1 CoA | cytosol | 6.2.1.3 | - | -
dCMP deaminase (CMP) | H2O + CMP + H+ => NH3 + UMP | cytosol | 3.5.4.12 | - | -
NAD kinase (GTP) | NAD + GTP => NADP + GDP | cytosol | 2.7.1.23 | - | -
NAD kinase (dGTP) | NAD + dGTP => NADP + dGDP | cytosol | 2.7.1.23 | - | -
NAD kinase (dTTP) | NAD + TTP => NADP + dTDP | cytosol | 2.7.1.23 | - | -
cob(I)alamin adenosyltransferase | H2O + ATP + Cbl <=> Phosphate + PPi + Calomide | cytosol | 2.5.1.17 | - | -
Phosphatidylglycerol phosphate phosphatase (Ecoli) | H2O + Phosphatidylglycerophosphate => Phosphate + H+ + Phospatidylglycerol (Ecoli) | cytosol | 3.1.3.27 | - | -
CDP-glycerol:poly(glycerophosphate) glycerophosphotransferase | 45 CDPglycerol + N-Acetyl-beta-D-mannosaminyl-1,4-N-acetyl-D- glucosaminyldiphosphoundecaprenol => 45 CMP + Prenol-45n teichoic acid | cytosol | 2.7.8.12 | - | -
Poly(glycerol-phosphate) alpha-glucosyltransferase | 45 UDP-glucose + Prenol-45n teichoic acid => 45 UDP + Prenol-45n teichoic acid-glucose substituted | cytosol | 2.4.1.52 | - | -
isoheptadecanoyl-phosphatidylserine decarboxylase | CO2 + Diisoheptadecanoylphosphatidylethanolamine => 2 H+ + Diisoheptadecanoylphosphatidylserine | cytosol | 4.1.1.65 | - | -
anteisoheptadecanoyl-phosphatidylserine decarboxylase | CO2 + Dianteisoheptadecanoylphosphatidylethanolamine => 2 H+ + Dianteisoheptadecanoylphosphatidylserine | cytosol | 4.1.1.65 | - | -
isotetradecanoyl-phosphatidylserine decarboxylase | CO2 + Diisotetradecanoylphosphatidylethanolamine => 2 H+ + Diisotetradecanoylphosphatidylserine | cytosol | 4.1.1.65 | - | -
isopentadecanoyl-phosphatidylserine decarboxylase | CO2 + Diisopentadecanoylphosphatidylethanolamine => 2 H+ + Diisopentadecanoylphosphatidylserine | cytosol | 4.1.1.65 | - | -
anteisopentadecanoyl-phosphatidylserine decarboxylase | CO2 + Dianteisopentadecanoylphosphatidylethanolamine => 2 H+ + Dianteisopentadecanoylphosphatidylserine | cytosol | 4.1.1.65 | - | -
isohexadecanoyl-phosphatidylserine decarboxylase | CO2 + Diisohexadecanoylphosphatidylethanolamine => 2 H+ + Diisohexadecanoylphosphatidylserine | cytosol | 4.1.1.65 | - | -
isoheptadecanoyl-Diacylglycerol kinase | ATP + 1,2-Diisoheptadecanoyl-sn-glycerol => ADP + 1,2-diisoheptadecanoyl-sn-glycerol 3-phosphate | cytosol | 2.7.1.107 | - | -
anteisoheptadecanoyl-Diacylglycerol kinase | ATP + 1,2-Dianteisoheptadecanoyl-sn-glycerol => ADP + 1,2-dianteisoheptadecanoyl-sn-glycerol 3-phosphate | cytosol | 2.7.1.107 | - | -
isotetradecanoyl-Diacylglycerol kinase | ATP + 1,2-Diisotetradecanoyl-sn-glycerol => ADP + 1,2-diisotetradecanoyl-sn-glycerol 3-phosphate | cytosol | 2.7.1.107 | - | -
isopentadecanoyl-Diacylglycerol kinase | ATP + 1,2-Diisopentadecanoyl-sn-glycerol => ADP + 1,2-diisopentadecanoyl-sn-glycerol 3-phosphate | cytosol | 2.7.1.107 | - | -
anteisopentadecanoyl-Diacylglycerol kinase | ATP + 1,2-Dianteisopentadecanoyl-sn-glycerol => ADP + 1,2-dianteisopentadecanoyl-sn-glycerol 3-phosphate | cytosol | 2.7.1.107 | - | -
isohexadecanoyl-Diacylglycerol kinase | ATP + 1,2-Diisohexadecanoyl-sn-glycerol => ADP + 1,2-diisohexadecanoyl-sn-glycerol 3-phosphate | cytosol | 2.7.1.107 | - | -
isoheptadecanoyl-Phosphatidylglycerophosphate phosphohydrolase | H2O + Diisoheptadecanoylphosphatidylglycerophosphate => Phosphate + H+ + Diisoheptadecanoylphosphatidylglycerol | cytosol | 3.1.3.27 | - | -
anteisoheptadecanoyl-Phosphatidylglycerophosphate phosphohydrolase | H2O + Dianteisoheptadecanoylphosphatidylglycerophosphate => Phosphate + H+ + Dianteisoheptadecanoylphosphatidylglycerol | cytosol | 3.1.3.27 | - | -
isotetradecanoyl-Phosphatidylglycerophosphate phosphohydrolase | H2O + Diisotetradecanoylphosphatidylglycerophosphate => Phosphate + H+ + Diisotetradecanoylphosphatidylglycerol | cytosol | 3.1.3.27 | - | -
isopentadecanoyl-Phosphatidylglycerophosphate phosphohydrolase | H2O + Diisopentadecanoylphosphatidylglycerophosphate => Phosphate + H+ + Diisopentadecanoylphosphatidylglycerol | cytosol | 3.1.3.27 | - | -
anteisopentadecanoyl-Phosphatidylglycerophosphate phosphohydrolase | H2O + Dianteisopentadecanoylphosphatidylglycerophosphate => Phosphate + H+ + Dianteisopentadecanoylphosphatidylglycerol | cytosol | 3.1.3.27 | - | -
isohexadecanoyl-Phosphatidylglycerophosphate phosphohydrolase | H2O + Diisohexadecanoylphosphatidylglycerophosphate => Phosphate + H+ + Diisohexadecanoylphosphatidylglycerol | cytosol | 3.1.3.27 | - | -
palmitoyl-lipoteichoic acid synthesis (n=24), linked, unsubstituted | 24 CDPglycerol + Diglucosyl-1,2 dipalmitoylglycerol => 24 CMP + Palmitoyllipoteichoic acid (n=24), linked, unsubstituted | cytosol | 2.7.8.12 | - | -
palmitoyl-lipoteichoic acid synthesis (n=24), linked, glucose substituted | 24 UDP-glucose + Palmitoyllipoteichoic acid (n=24), linked, unsubstituted => 24 UDP + Palmitoyllipoteichoic acid (n=24), linked, glucose substituted | cytosol | 2.4.1.52 | - | -
myristoyl-lipoteichoic acid synthesis (n=24), linked, unsubstituted | 24 CDPglycerol + Diglucosyl-1,2 dimyristoylglycerol => 24 CMP + Myristoyllipoteichoic acid (n=24), linked, unsubstituted | cytosol | 2.7.8.12 | - | -
myristoyl-lipoteichoic acid synthesis (n=24), linked, glucose substituted | 24 UDP-glucose + Myristoyllipoteichoic acid (n=24), linked, unsubstituted => 24 UDP + Myristoyllipoteichoic acid (n=24), linked, glucose substituted | cytosol | 2.4.1.52 | - | -
stearoyl-lipoteichoic acid synthesis (n=24), linked, unsubstituted | 24 CDPglycerol + Diglucosyl-1,2 distearoylglycerol => 24 CMP + Stearoyllipoteichoic acid (n=24), linked, unsubstituted | cytosol | 2.7.8.12 | - | -
stearoyl-lipoteichoic acid synthesis (n=24), linked, glucose substituted | 24 UDP-glucose + Stearoyllipoteichoic acid (n=24), linked, unsubstituted => 24 UDP + Stearoyllipoteichoic acid (n=24), linked, glucose substituted | cytosol | 2.4.1.52 | - | -
isoheptadecanoyl-lipoteichoic acid synthesis (n=24), linked, unsubstituted | 24 CDPglycerol + Diglucosyl-1,2 diisoheptadecanoylglycerol => 24 CMP + Isoheptadecanoyllipoteichoic acid (n=24), linked, unsubstituted | cytosol | 2.7.8.12 | - | -
isoheptadecanoyl-lipoteichoic acid synthesis (n=24), linked, glucose substituted | 24 UDP-glucose + Isoheptadecanoyllipoteichoic acid (n=24), linked, unsubstituted => 24 UDP + Isoheptadecanoyllipoteichoic acid (n=24), linked, glucose substituted | cytosol | 2.4.1.52 | - | -
anteisoheptadecanoyl-lipoteichoic acid synthesis (n=24), linked, unsubstituted | 24 CDPglycerol + Diglucosyl-1,2 dianteisoheptadecanoylglycerol => 24 CMP + Anteisoheptadecanoyllipoteichoic acid (n=24), linked, unsubstituted | cytosol | 2.7.8.12 | - | -
anteisoheptadecanoyl-lipoteichoic acid synthesis (n=24), linked, glucose substituted | 24 UDP-glucose + Anteisoheptadecanoyllipoteichoic acid (n=24), linked, unsubstituted => 24 UDP + Anteisoheptadecanoyllipoteichoic acid (n=24), linked, glucose substituted | cytosol | 2.4.1.52 | - | -
isotetradecanoyl-lipoteichoic acid synthesis (n=24), linked, unsubstituted | 24 CDPglycerol + Diglucosyl-1,2 diisotetradecanoylglycerol => 24 CMP + Isotetradecanoyllipoteichoic acid (n=24), linked, unsubstituted | cytosol | 2.7.8.12 | - | -
isotetradecanoyl-lipoteichoic acid synthesis (n=24), linked, glucose substituted | 24 UDP-glucose + Isotetradecanoyllipoteichoic acid (n=24), linked, unsubstituted => 24 UDP + Isotetradecanoyllipoteichoic acid (n=24), linked, glucose substituted | cytosol | 2.4.1.52 | - | -
isopentadecanoyl-lipoteichoic acid synthesis (n=24), linked, unsubstituted | 24 CDPglycerol + Diglucosyl-1,2 diisopentadecanoylglycerol => 24 CMP + Isopentadecanoyllipoteichoic acid (n=24), linked, unsubstituted | cytosol | 2.7.8.12 | - | -
isopentadecanoyl-lipoteichoic acid synthesis (n=24), linked, glucose substituted | 24 UDP-glucose + Isopentadecanoyllipoteichoic acid (n=24), linked, unsubstituted => 24 UDP + Isopentadecanoyllipoteichoic acid (n=24), linked, glucose substituted | cytosol | 2.4.1.52 | - | -
anteisopentadecanoyl-lipoteichoic acid synthesis (n=24), linked, unsubstituted | 24 CDPglycerol + Diglucosyl-1,2 dianteisopentadecanoylglycerol => 24 CMP + Anteisopentadecanoyllipoteichoic acid (n=24), linked, unsubstituted | cytosol | 2.7.8.12 | - | -
anteisopentadecanoyl-lipoteichoic acid synthesis (n=24), linked, glucose substituted | 24 UDP-glucose + Anteisopentadecanoyllipoteichoic acid (n=24), linked, unsubstituted => 24 UDP + Anteisopentadecanoyllipoteichoic acid (n=24), linked, glucose substituted | cytosol | 2.4.1.52 | - | -
isohexadecanoyl-lipoteichoic acid synthesis (n=24), linked, unsubstituted | 24 CDPglycerol + Diglucosyl-1,2 diisohexadecanoylglycerol => 24 CMP + Isohexadecanoyllipoteichoic acid (n=24), linked, unsubstituted | cytosol | 2.7.8.12 | - | -
isohexadecanoyl-lipoteichoic acid synthesis (n=24), linked, glucose substituted | 24 UDP-glucose + Isohexadecanoyllipoteichoic acid (n=24), linked, unsubstituted => 24 UDP + Isohexadecanoyllipoteichoic acid (n=24), linked, glucose substituted | cytosol | 2.4.1.52 | - | -
S-Adenosyl-L-methionine:tRNA (guanine-N1-)-methyltransferase | S-Adenosyl-L-methionine + tRNA guanine => S-Adenosyl-homocysteine + H+ + tRNA containing N1-methylguanine | cytosol | 2.1.1.31 | - | -
S-Adenosyl-L-methionine:tRNA (guanine-N7-)-methyltransferase | S-Adenosyl-L-methionine + tRNA guanine => S-Adenosyl-homocysteine + tRNA containing N7-methylguanine | cytosol | 2.1.1.33 | - | -
S-Adenosyl-L-methionine:tRNA (guanosine-2'-O-)-methyltransferase | S-Adenosyl-L-methionine + tRNA guanine => S-Adenosyl-homocysteine + H+ + tRNA containing 2'-O-methylguanosine | cytosol | 2.1.1.34 | - | -
rxn11599 | H2O + Penicillin G => H+ + Benzylpenicilloic acid | cytosol | 3.5.2.6 | - | -
4-(phosphonooxy)threonine:NAD oxidoreductase | NAD + 4-(Phosphonooxy)-threonine <=> NADH + CO2 + 3-Amino-2-oxopropyl phosphate | cytosol | 1.1.1.262 | - | -
Plasmenylcholine 2-acylhydrolase | H2O + Plasmenylcholine => Carboxylic acid + H+ + 1-Alkenylglycerophosphocholine | cytosol | 3.1.1.4 | - | -
ferrochelatase | Fe2+ + Protoporphyrin <=> Heme + 2 H+ | cytosol | - | - | -
Gly-Cys aminopeptidase | H2O + Gly-Cys => Glycine + L-Cysteine | cytosol | 3.4.11.2 | - | -
Gly-Leu aminopeptidase | H2O + Gly-Leu => Glycine + L-Leucine | cytosol | 3.4.11.2 | - | -
Gly-Phe aminopeptidase | H2O + Gly-Phe => Glycine + L-Phenylalanine | cytosol | 3.4.11.2 | - | -
Gly-Try aminopeptidase | H2O + Gly-Tyr => Glycine + L-Tyrosine | cytosol | 3.4.11.2 | - | -
3-Hydroxybutyryl-CoA-hydratase | H2O + Crotonyl-CoA <=> 3-Hydroxybutyryl-CoA | cytosol | - | - | -
3-Hydroxybutyryl-CoA-reductase | NAD + 3-Hydroxybutyryl-CoA <=> NADH + H+ + Acetoacetyl-CoA | cytosol | - | - | -
ferredoxin-NADP reductase | NADP + H+ + ferrodoxin (reduced form 4:2) <=> NADPH + ferrodoxin (oxidized form 4:2) | cytosol | 1.18.1.2 | - | -
NADH dehydrogenase (methylmenaquinone7 & no proton) | NADH + H+ + methylmenaquinone 7 => NAD + methymenaquinol 7 | cytosol | 1.6.99.3 | - | -
Peptidoglycan subunit synthesis | 2 Undecaprenyl-diphospho-N-acetylmuramoyl--N-acetylglucosamine-L-ala-D-glu-meso-2-6-diaminopimeloyl-D-ala-D-ala => 2 H+ + 2 Bactoprenyl diphosphate + two linked disacharide pentapeptide murein units (uncrosslinked, middle of chain) | cytosol | - | - | -
ATP:N-acetyl-D-hexosamine 1-phosphotransferase | ATP + N-Acetyl-D-hexosamine <=> ADP + N-Acetyl-alpha-D-hexosamine 1-phosphate | cytosol | 2.7.1.162 | - | -
[enzyme]-S-sulfanylcysteine:tRNA-uridine sulfurtransferase(ATP-hydrolysing) | ATP + tRNA uridine + C15812 <=> PPi + AMP + C15811 + tRNA containing s2U | cytosol | 2.8.1.4 | - | -
N-acyl-L-homoserine-lactone lactonohydrolase | H2O + N-Acyl-L-homoserine lactone <=> N-Acyl-L-homoserine | cytosol | 3.1.1.81 | - | -
ATP:[protein]-L-tyrosine O-phosphotransferase (receptor-type) | ATP + Protein tyrosine => ADP + Protein tyrosine phosphate | cytosol | 2.7.10.1, 2.7.10.2, 2.7.12.1, 2.7.12.2 | - | -
Protein-tyrosine-phosphate phosphohydrolase | H2O + Protein tyrosine phosphate => Phosphate + H+ + Protein tyrosine | cytosol | 3.1.3.48 | - | -